Organism: Panicum virgatum
Source: SwitchgrassCyc enzyme list, placed on PMN pathways by enzyme name (computationally predicted pathway/genome database)

Reactions in order:
1. a triacyl-sn-glycerol + H2O => a 1,2-diacyl-sn-glycerol + a fatty acid + H+ (EC 3.1.1.34, 3.1.1.3)
   enzyme: TGL1, encoded by Pavir.8KG112400, Pavir.8KG112404, Pavir.8KG010100, Pavir.7KG428200, Pavir.8KG281400, Pavir.7KG245800, Pavir.7KG309200, Pavir.4KG381103, Pavir.4KG034300, Pavir.4KG380903, Pavir.4KG381403, Pavir.4KG270500, Pavir.4KG350288, Pavir.7KG291200, Pavir.4KG188200, Pavir.4KG210200, Pavir.4KG285605, Pavir.4KG332600, Pavir.4KG011800, Pavir.7KG289400, Pavir.4KG184400, Pavir.4KG331200, Pavir.4KG381303, Pavir.4KG203000, Pavir.4KG257600, Pavir.4KG036700, Pavir.7KG289500, Pavir.4KG381203, Pavir.4KG186799, Pavir.4KG214200, Pavir.4KG305400, Pavir.6NG015764, Pavir.6NG323000, Pavir.6NG365900, Pavir.2KG571300, Pavir.2KG547200, Pavir.6NG250306, Pavir.2KG265358, Pavir.2KG277500, Pavir.6NG052800, Pavir.1NG085700, Pavir.1NG170900, Pavir.2KG557700, Pavir.1NG195200, Pavir.2KG247700, Pavir.1NG035900, Pavir.1NG051300, Pavir.1NG395600, Pavir.1NG377900, Pavir.2KG386400, Pavir.1NG475295, Pavir.1NG395700, Pavir.1NG450700, Pavir.1NG092700, Pavir.1NG195300, Pavir.1NG215800, Pavir.1NG085900, Pavir.1NG349900, Pavir.1NG407300, Pavir.1NG475333, Pavir.1NG535900, Pavir.1NG559000, Pavir.2KG572000, Pavir.1NG195700, Pavir.5NG109700, Pavir.5NG454900, Pavir.5NG508300, Pavir.5NG251200, Pavir.3NG079737, Pavir.3NG140857, Pavir.5NG495700, Pavir.5NG161481, Pavir.5NG476700, Pavir.3NG304701, Pavir.5NG569700, Pavir.3NG079732, Pavir.5NG405800, Pavir.3NG140944, Pavir.9KG202400, Pavir.9KG250200, Pavir.9KG399813, Pavir.9KG615500, Pavir.3NG210253, Pavir.9KG443800, Pavir.3NG258178, Pavir.9KG116000, Pavir.3NG281300, Pavir.9KG023500, Pavir.3NG087802, Pavir.9KG212700, Pavir.9KG273800, Pavir.9KG048300, Pavir.9KG116300, Pavir.9KG309900, Pavir.6KG378300, Pavir.6KG016200, Pavir.6KG415901, Pavir.9KG204700, Pavir.6KG037800, Pavir.3KG263803, Pavir.3KG544800, Pavir.3KG128430, Pavir.3KG484399, Pavir.3KG125809, Pavir.3KG166600, Pavir.3KG518600, Pavir.1KG096000, Pavir.1KG164100, Pavir.1KG015900, Pavir.1KG256400, Pavir.1KG469700, Pavir.1KG254000, Pavir.1KG384400, Pavir.1KG438505, Pavir.1KG542400, Pavir.1KG008400, Pavir.1KG162800, Pavir.1KG417700, Pavir.1KG480200, Pavir.1KG002500, Pavir.1KG111112, Pavir.1KG479800, Pavir.1KG095100, Pavir.1KG438500, Pavir.1KG499100, Pavir.1KG164300, Pavir.5KG520200, Pavir.1KG504900, Pavir.5KG074700, Pavir.5KG555714, Pavir.5KG372200, Pavir.7NG224500, Pavir.5KG443100, Pavir.7NG284200, Pavir.7NG301200, Pavir.5KG157114, Pavir.5KG613200, Pavir.9NG356900, Pavir.7NG284100, Pavir.5KG555707, Pavir.7NG345300, Pavir.7NG391300, Pavir.9NG017300, Pavir.8NG256700, Pavir.5KG538900, Pavir.8NG256500, Pavir.8NG355406, Pavir.5KG699200, Pavir.2NG625800, Pavir.8NG016200, Pavir.9NG718800, Pavir.2NG585100, Pavir.8NG129000, Pavir.2NG236900, Pavir.9NG256300, Pavir.9NG360214, Pavir.4NG002400, Pavir.4NG114700, Pavir.9NG157300, Pavir.4NG062933, Pavir.9NG462500, Pavir.4NG184900, Pavir.4NG244000, Pavir.9NG061976, Pavir.4NG329800, Pavir.4NG054500, Pavir.2NG287200, Pavir.4NG101200, Pavir.2NG453909, Pavir.2NG246700, Pavir.2NG594800, Pavir.4NG329700, Pavir.4NG053600, Pavir.9NG595200, Pavir.9NG323000, Pavir.4NG262300, Pavir.4NG329400, Pavir.4NG329900, Pavir.4NG121600, Pavir.4NG130600, Pavir.9NG674000, Pavir.4NG062922, Pavir.9NG225500, Pavir.4NG117200, Pavir.9NG337900, Pavir.4NG244900
   enzyme: TriacylGlycerol Lipase, encoded by Pavir.8KG019900, Pavir.2KG500800, Pavir.J683321, Pavir.J684701, Pavir.3KG044600, Pavir.5KG367014
2. a 1,2-diacyl-sn-glycerol + H2O => a 2-acylglycerol + a fatty acid + H+ (EC 3.1.1.116, 3.1.1.79, 3.1.1.34)
   no enzyme is linked to this step in the database
3. a 2-acylglycerol + H2O => glycerol + a fatty acid + H+ (EC 3.1.1.23, 3.1.1.79)
   enzyme: 2-monoacylglycerol acylhydrolase, encoded by Pavir.2KG303400, Pavir.5NG439740, Pavir.5NG230800, Pavir.5NG405800, Pavir.9KG250200, Pavir.3NG017300, Pavir.9KG030297, Pavir.3KG030200, Pavir.5KG235900, Pavir.5KG047200, Pavir.9NG356900, Pavir.5KG441300, Pavir.5KG489000, Pavir.2NG324300, Pavir.9NG549200, Pavir.9NG576500, Pavir.9NG719700, Pavir.9NG128500

Genes (207): Pavir.8KG112400, Pavir.8KG112404, Pavir.8KG010100, Pavir.8KG019900, Pavir.7KG428200, Pavir.8KG281400, Pavir.7KG245800, Pavir.7KG309200, Pavir.4KG381103, Pavir.4KG034300, Pavir.4KG380903, Pavir.4KG381403, Pavir.4KG270500, Pavir.4KG350288, Pavir.7KG291200, Pavir.4KG188200, Pavir.4KG210200, Pavir.4KG285605, Pavir.4KG332600, Pavir.4KG011800, Pavir.7KG289400, Pavir.4KG184400, Pavir.4KG331200, Pavir.4KG381303, Pavir.4KG203000, Pavir.4KG257600, Pavir.4KG036700, Pavir.7KG289500, Pavir.4KG381203, Pavir.4KG186799, Pavir.4KG214200, Pavir.4KG305400, Pavir.6NG015764, Pavir.6NG323000, Pavir.6NG365900, Pavir.2KG571300, Pavir.2KG547200, Pavir.6NG250306, Pavir.2KG265358, Pavir.2KG277500, Pavir.6NG052800, Pavir.1NG085700, Pavir.1NG170900, Pavir.2KG500800, Pavir.2KG557700, Pavir.1NG195200, Pavir.2KG247700, Pavir.1NG035900, Pavir.1NG051300, Pavir.1NG395600, Pavir.1NG377900, Pavir.2KG386400, Pavir.1NG475295, Pavir.1NG395700, Pavir.1NG450700, Pavir.1NG092700, Pavir.1NG195300, Pavir.1NG215800, Pavir.1NG085900, Pavir.1NG349900, Pavir.1NG407300, Pavir.1NG475333, Pavir.1NG535900, Pavir.1NG559000, Pavir.2KG572000, Pavir.1NG195700, Pavir.5NG109700, Pavir.5NG454900, Pavir.J683321, Pavir.5NG508300, Pavir.5NG251200, Pavir.3NG079737, Pavir.3NG140857, Pavir.5NG495700, Pavir.5NG161481, Pavir.5NG476700, Pavir.3NG304701, Pavir.5NG569700, Pavir.3NG079732, Pavir.5NG405800, Pavir.3NG140944, Pavir.9KG202400, Pavir.9KG250200, Pavir.9KG399813, Pavir.9KG615500, Pavir.3NG210253, Pavir.9KG443800, Pavir.3NG258178, Pavir.9KG116000, Pavir.3NG281300, Pavir.9KG023500, Pavir.3NG087802, Pavir.9KG212700, Pavir.9KG273800, Pavir.9KG048300, Pavir.9KG116300, Pavir.9KG309900, Pavir.6KG378300, Pavir.6KG016200, Pavir.6KG415901, Pavir.9KG204700, Pavir.J684701, Pavir.3KG044600, Pavir.6KG037800, Pavir.3KG263803, Pavir.3KG544800, Pavir.3KG128430, Pavir.3KG484399, Pavir.3KG125809, Pavir.3KG166600, Pavir.3KG518600, Pavir.1KG096000, Pavir.1KG164100, Pavir.1KG015900, Pavir.1KG256400, Pavir.1KG469700, Pavir.1KG254000, Pavir.1KG384400, Pavir.1KG438505, Pavir.1KG542400, Pavir.1KG008400, Pavir.1KG162800, Pavir.1KG417700, Pavir.1KG480200, Pavir.1KG002500, Pavir.1KG111112, Pavir.1KG479800, Pavir.1KG095100, Pavir.1KG438500, Pavir.1KG499100, Pavir.1KG164300, Pavir.5KG520200, Pavir.1KG504900, Pavir.5KG074700, Pavir.5KG555714, Pavir.5KG372200, Pavir.7NG224500, Pavir.5KG443100, Pavir.7NG284200, Pavir.7NG301200, Pavir.5KG157114, Pavir.5KG613200, Pavir.9NG356900, Pavir.7NG284100, Pavir.5KG555707, Pavir.7NG345300, Pavir.7NG391300, Pavir.5KG367014, Pavir.9NG017300, Pavir.8NG256700, Pavir.5KG538900, Pavir.8NG256500, Pavir.8NG355406, Pavir.5KG699200, Pavir.2NG625800, Pavir.8NG016200, Pavir.9NG718800, Pavir.2NG585100, Pavir.8NG129000, Pavir.2NG236900, Pavir.9NG256300, Pavir.9NG360214, Pavir.4NG002400, Pavir.4NG114700, Pavir.9NG157300, Pavir.4NG062933, Pavir.9NG462500, Pavir.4NG184900, Pavir.4NG244000, Pavir.9NG061976, Pavir.4NG329800, Pavir.4NG054500, Pavir.2NG287200, Pavir.4NG101200, Pavir.2NG453909, Pavir.2NG246700, Pavir.2NG594800, Pavir.4NG329700, Pavir.4NG053600, Pavir.9NG595200, Pavir.9NG323000, Pavir.4NG262300, Pavir.4NG329400, Pavir.4NG329900, Pavir.4NG121600, Pavir.4NG130600, Pavir.9NG674000, Pavir.4NG062922, Pavir.9NG225500, Pavir.4NG117200, Pavir.9NG337900, Pavir.4NG244900, Pavir.2KG303400, Pavir.5NG439740, Pavir.5NG230800, Pavir.3NG017300, Pavir.9KG030297, Pavir.3KG030200, Pavir.5KG235900, Pavir.5KG047200, Pavir.5KG441300, Pavir.5KG489000, Pavir.2NG324300, Pavir.9NG549200, Pavir.9NG576500, Pavir.9NG719700, Pavir.9NG128500

The pathway described above is: triacylglycerol degradation

Identifier: LIPAS-PWY
Synonyms: triacylglyceride degradation; triacylglycerol hydrolysis; lipolysis
Pathway class: Fatty Acid and Lipid Degradation
Linked pathways: a 1-monoglyceride -> monoacylglycerol metabolism; a triglyceride -> diacylglycerol and triacylglycerol biosynthesis
Evidence in the reference record: computational

Summary (from the reference record of this pathway):
Triacylglycerol (TAG) degradation is critical to many plants for which lipids rather than carbohydrates are the major seed storage reserves. The breakdown of the seed storage lipid provides carbon skeletons and energy that can drive postgerminative plant growth before the plant root system and photosynthetic capacity are fully established. TAG degradation occurs in the seed oil body where TAG is deposited and stored. The liberated free fatty acids are transported to glyoxysomes where they are converted to acetyl-CoAs via the beta oxidation pathway (fatty acid β-oxidation II (peroxisome)). The acetyl-CoAs are eventually converted to carbohydrates via glyoxylate cycle (superpathway of glyoxylate cycle and fatty acid degradation). It is generally thought that the hydrolytic attack of TAG primarily occurs at the sn-1 or sn-3 positions but not the sn-2 position. Sn-2 monoacylglycerols are naturally racemized to sn-1 monoacylglycerols to be completely hydrolyzed by monoacylglycerol lipases (pg255 in). Despite the importance of the pathway for plants, there is still not much known about the plant enzymes and genes of the pathway, especially di- and mono-acylglycerol lipases. To date, only an Arabidopsis triacylglycerol lipase has been biochemically and genetically proven to play a role in the breakdown of seed storage TAG during seed germination.
